N-acetylmuramate degradation in Cyclobacterium marinum DSM 745

Class: Amino-sugar metabolism. Proteins placed by automatic annotation (unreviewed entries).

Member: N-acetylmuramic acid 6-phosphate etherase (EC 4.2.1.126). Genes: murQ (Cycma_2798, G0J197)
  N-acetyl-D-muramate 6-phosphate + H2O = N-acetyl-D-glucosamine 6-phosphate + (R)-lactate [RHEA:26410]
